Propanoate metabolism - Bacillus tropicus
KEGG pathway btro00640
Organism: Bacillus tropicus (Prokaryotes > Bacteria > Bacilli > Bacillus)
Genes are placed on KEGG's reference pathway by orthology. The organism may not use every step.
Only part of this genome's gene assignments is listed here.
Class: Metabolism > Carbohydrate metabolism

[Reactions]
Propanoyl-CoA <=> Propenoyl-CoA. Electron-transferring flavoprotein + Propanoyl-CoA <=> Reduced electron-transferring flavoprotein + Propenoyl-CoA (R04432, EC 1.3.8.1). Catalysed by butyryl-CoA dehydrogenase: acdA (FJR70_20855).
3-Oxopropanoate => Acetyl-CoA. 3-Oxopropanoate + CoA + NAD+ <=> Acetyl-CoA + CO2 + NADH + H+ (R00705, EC 1.2.1.18, 1.2.1.27). Catalysed by malonate-semialdehyde dehydrogenase (acetylating) / methylmalonate-semialdehyde dehydrogenase: FJR70_06765, FJR70_07920.
3-Oxopropanoate => Acetyl-CoA. 3-Oxopropanoate + CoA + NADP+ <=> Acetyl-CoA + CO2 + NADPH + H+ (R00706, EC 1.2.1.18). Catalysed by malonate-semialdehyde dehydrogenase (acetylating) / methylmalonate-semialdehyde dehydrogenase: FJR70_06765, FJR70_07920.
(S)-Methylmalonyl-CoA <=> (R)-Methylmalonyl-CoA. (R)-Methylmalonyl-CoA <=> (S)-Methylmalonyl-CoA (R02765, EC 5.1.99.1). Catalysed by methylmalonyl-CoA/ethylmalonyl-CoA epimerase: FJR70_01990.
Oxaloacetate + Propanoyl-CoA <=> 2-Methylcitrate. 2-Methylcitrate + CoA <=> Propanoyl-CoA + Oxaloacetate + H2O (R00931, EC 2.3.3.5). Catalysed by 2-methylcitrate synthase: citZ (FJR70_16705).
2-Methylcitrate => (Z)-But-2-ene-1,2,3-tricarboxylate. 2-Methylcitrate <=> (Z)-But-2-ene-1,2,3-tricarboxylate + H2O (R04424, EC 4.2.1.79). Catalysed by 2-methylcitrate dehydratase: prpD (FJR70_07940).
(Z)-But-2-ene-1,2,3-tricarboxylate <=> (2S,3R)-3-Hydroxybutane-1,2,3-tricarboxylate. (2S,3R)-3-Hydroxybutane-1,2,3-tricarboxylate <=> (Z)-But-2-ene-1,2,3-tricarboxylate + H2O (R04425, EC 4.2.1.99). Catalysed by aconitate hydratase A / 2-methylisocitrate dehydratase: acnA (FJR70_11275).
(2S,3R)-3-Hydroxybutane-1,2,3-tricarboxylate <=> Succinate. (2S,3R)-3-Hydroxybutane-1,2,3-tricarboxylate <=> Pyruvate + Succinate (R00409, EC 4.1.3.30). Catalysed by isocitrate/methylisocitrate lyase: aceA (FJR70_27850); methylisocitrate lyase: prpB (FJR70_07935).
Propanoyl-CoA <=> Propionyladenylate. Propionyladenylate + CoA <=> AMP + Propanoyl-CoA (R00926, EC 6.2.1.1). Catalysed by acetyl-CoA synthetase: FJR70_06520, FJR70_17000, acsA (FJR70_17115).
Propionyladenylate <=> Propanoate. ATP + Propanoate <=> Diphosphate + Propionyladenylate (R01354, EC 6.2.1.1). Catalysed by acetyl-CoA synthetase: FJR70_06520, FJR70_17000, acsA.
Propanoyl phosphate <=> Propanoyl-CoA. Propanoyl-CoA + Orthophosphate <=> Propanoyl phosphate + CoA (R00921, EC 2.3.1.8). Catalysed by phosphate acetyltransferase: pta (FJR70_21080).
2-Oxobutanoate <=> Propanoyl-CoA. 2-Oxobutanoate + CoA <=> Propanoyl-CoA + Formate (R06987, EC 2.3.1.54). Catalysed by formate C-acetyltransferase: pflB (FJR70_24575).
Thiamin diphosphate + 2-Oxobutanoate => 2-(alpha-Hydroxypropyl)thiamine diphosphate. 2-Oxobutanoate + Thiamin diphosphate <=> 2-(alpha-Hydroxypropyl)thiamine diphosphate + CO2 (R10996, EC 1.2.4.4). Catalysed by 2-oxoisovalerate dehydrogenase E1 component subunit alpha: bfmBAA (FJR70_14575); 2-oxoisovalerate dehydrogenase E1 component subunit beta: bfmBAB (FJR70_14570).
2-(alpha-Hydroxypropyl)thiamine diphosphate + Enzyme N6-(lipoyl)lysine <=> Enzyme N6-(S-propyldihydrolipoyl)lysine + Thiamin diphosphate (R10997, EC 1.2.4.4). Catalysed by 2-oxoisovalerate dehydrogenase E1 component subunit alpha: bfmBAA; 2-oxoisovalerate dehydrogenase E1 component subunit beta: bfmBAB.
Enzyme N6-(S-propyldihydrolipoyl)lysine => Enzyme N6-(dihydrolipoyl)lysine + Propanoyl-CoA. Propanoyl-CoA + Enzyme N6-(dihydrolipoyl)lysine <=> CoA + Enzyme N6-(S-propyldihydrolipoyl)lysine (R10998, EC 2.3.1.168). Catalysed by 2-oxoisovalerate dehydrogenase E2 component (dihydrolipoyl transacylase): FJR70_14565.
Enzyme N6-(dihydrolipoyl)lysine => Enzyme N6-(lipoyl)lysine. Enzyme N6-(dihydrolipoyl)lysine + NAD+ <=> Enzyme N6-(lipoyl)lysine + NADH + H+ (R07618, EC 1.8.1.4). Catalysed by dihydrolipoyl dehydrogenase: lpdA (FJR70_05305), lpdA (FJR70_13570), lpdA (FJR70_14580).
Propanoate <=> Propanoyl phosphate. ATP + Propanoate <=> ADP + Propanoyl phosphate (R01353, EC 2.7.2.1). Catalysed by acetate kinase: ackA (FJR70_16955).
Propenoyl-CoA => Propanoyl-CoA. Propanoyl-CoA + NADP+ <=> Propenoyl-CoA + NADPH + H+ (R00919, EC 1.3.1.-). Catalysed by acrylyl-CoA reductase (NADPH): FJR70_26305.
beta-Alanine <=> 3-Oxopropanoate. beta-Alanine + 2-Oxoglutarate <=> 3-Oxopropanoate + L-Glutamate (R00908, EC 2.6.1.19). Catalysed by 4-aminobutyrate aminotransferase / (S)-3-amino-2-methylpropionate transaminase / 5-aminovalerate transaminase: gabT (FJR70_23610).
Acetyl-CoA => Malonyl-CoA. ATP + Acetyl-CoA + HCO3- <=> ADP + Orthophosphate + Malonyl-CoA (R00742, EC 6.4.1.2). Catalysed by acetyl-CoA carboxylase, biotin carboxylase subunit: FJR70_06545, accC (FJR70_14695); acetyl-CoA carboxylase carboxyl transferase subunit alpha: FJR70_10460, accA (FJR70_16740); acetyl-CoA carboxylase carboxyl transferase subunit beta: FJR70_16745; acetyl-CoA carboxylase biotin carboxyl carrier protein: accB (FJR70_14700).
(S)-Methylmalonate semialdehyde => Propanoyl-CoA. (S)-Methylmalonate semialdehyde + CoA + NAD+ <=> Propanoyl-CoA + CO2 + NADH + H+ (R00935, EC 1.2.1.27). Catalysed by malonate-semialdehyde dehydrogenase (acetylating) / methylmalonate-semialdehyde dehydrogenase: FJR70_06765, FJR70_07920.
Succinate <=> Succinyl-CoA. ATP + Succinate + CoA <=> ADP + Orthophosphate + Succinyl-CoA (R00405, EC 6.2.1.5). Catalysed by succinyl-CoA synthetase alpha subunit: sucD (FJR70_12570); succinyl-CoA synthetase beta subunit: sucC (FJR70_12575).
2-Hydroxybutanoic acid <=> 2-Oxobutanoate. 2-Hydroxybutanoic acid + NAD+ <=> 2-Oxobutanoate + NADH + H+ (R01000, EC 1.1.1.27). Catalysed by L-lactate dehydrogenase: FJR70_02050, FJR70_18325.
(S)-Lactaldehyde <=> Methylglyoxal. (S)-Lactaldehyde + NADP+ <=> Methylglyoxal + NADPH + H+ (R02260, EC 1.1.1.283). Catalysed by methylglyoxal/glyoxal reductase: FJR70_02310, FJR70_14250, FJR70_19595, FJR70_22770.

[Modules complete in this genome]
Methylcitrate cycle (M00982)
